A KEGG organism pathway
Organism: Devosia oryziradicis (Prokaryotes > Bacteria > Alphaproteobacteria > Devosia)
The steps and any description are KEGG's general ones. This genome's genes are matched to them by orthology.

Reactions
- Propenoyl-CoA <=> 3-Hydroxypropionyl-CoA. 3-Hydroxypropionyl-CoA <=> Propenoyl-CoA + H2O (R03045, EC 4.2.1.17). Catalysed by 3-hydroxyacyl-CoA dehydrogenase / enoyl-CoA hydratase / 3-hydroxybutyryl-CoA epimerase: JI749_05435.
- 3-Oxopropanoate => Acetyl-CoA. 3-Oxopropanoate + CoA + NAD+ <=> Acetyl-CoA + CO2 + NADH + H+ (R00705, EC 1.2.1.18, 1.2.1.27). Catalysed by malonate-semialdehyde dehydrogenase (acetylating) / methylmalonate-semialdehyde dehydrogenase: JI749_01865, JI749_08165.
- 3-Oxopropanoate => Acetyl-CoA. 3-Oxopropanoate + CoA + NADP+ <=> Acetyl-CoA + CO2 + NADPH + H+ (R00706, EC 1.2.1.18). Catalysed by malonate-semialdehyde dehydrogenase (acetylating) / methylmalonate-semialdehyde dehydrogenase: JI749_01865, JI749_08165.
- 3-Oxopropanoate <=> beta-Alanine. L-Alanine + 3-Oxopropanoate <=> Pyruvate + beta-Alanine (R00907, EC 2.6.1.18). Catalysed by beta-alanine--pyruvate transaminase: JI749_01870.
- 5,6-Dihydrouracil <=> 3-Ureidopropionate. 5,6-Dihydrouracil + H2O <=> 3-Ureidopropionate (R02269, EC 3.5.2.2). Catalysed by dihydropyrimidinase: hydA (JI749_01850).
- 3-Ureidopropionate <=> beta-Alanine. 3-Ureidopropionate + H2O <=> beta-Alanine + CO2 + Ammonia (R00905, EC 3.5.1.6). Catalysed by beta-ureidopropionase / N-carbamoyl-L-amino-acid hydrolase: JI749_01860, JI749_15350.
- 3-Aminopropanal => beta-Alanine. 3-Aminopropanal + NAD+ + H2O <=> beta-Alanine + NADH + H+ (R00904, EC 1.2.1.3). Catalysed by aldehyde dehydrogenase (NAD+): JI749_00110.
- 4-Aminobutyraldehyde => 4-Aminobutanoate. 4-Aminobutyraldehyde + NAD+ + H2O <=> 4-Aminobutanoate + NADH + H+ (R02549, EC 1.2.1.3). Catalysed by aldehyde dehydrogenase (NAD+): JI749_00110.

The pathway described above: beta-Alanine metabolism - Devosia oryziradicis
KEGG pathway doy00410
Class: Metabolism > Metabolism of other amino acids
